LPS lipid A biosynthesis in Centipeda flueggei ATCC 43531

Class: Bacterial outer membrane biogenesis. Proteins placed by automatic annotation (unreviewed entries).

Member: UDP-N-acetylglucosamine diphosphorylase (EC 2.7.7.23); glucosamine-1-phosphate N-acetyltransferase (EC 2.3.1.157). Genes: glmU (HMPREF0908_0025, C4V0I1)
  N-acetyl-alpha-D-glucosamine 1-phosphate + UTP + H(+) = UDP-N-acetyl-alpha-D-glucosamine + diphosphate [RHEA:13509]
  alpha-D-glucosamine 1-phosphate + acetyl-CoA = N-acetyl-alpha-D-glucosamine 1-phosphate + CoA + H(+) [RHEA:13725]
Member: UDP-3-O-(3-hydroxymyristoyl)glucosamine N-acyltransferase (EC 2.3.1.191). Genes: lpxD (HMPREF0908_2014, C4V6B4)
  a UDP-3-O-[(3R)-3-hydroxyacyl]-alpha-D-glucosamine + a (3R)-hydroxyacyl-[ACP] = a UDP-2-N,3-O-bis[(3R)-3-hydroxyacyl]-alpha-D-glucosamine + holo-[ACP] + H(+) [RHEA:53836]
